Organism: Nocardioides caeni. Proteins placed by automatic annotation (unreviewed entries).

Sub-pathway: S-adenosyl-L-methionine from L-methionine
Step 1 of 1: methionine adenosyltransferase (EC 2.5.1.6). Genes: metK (E9934_10100, A0A4S8NAG4)
  L-methionine + ATP + H2O = S-adenosyl-L-methionine + phosphate + diphosphate [RHEA:21080]

Pathway: S-adenosyl-L-methionine biosynthesis (amino-acid biosynthesis) in Nocardioides caeni.
